Organism: Magnolia biondii
Source: MapMan bin assignment (PLAZA 5.0)

Genes assigned to this bin (1):
- MBI05_g12590_MAGBIO

MapMan bin: Photosynthesis > calvin cycle > ribose 5-phosphate isomerase
Identifier: 1.2.9
Parent bin: Photosynthesis > calvin cycle
